Chromatin organisation > nucleosome remodeling > INO80 chromatin remodeling complex > component ARP8
Acer truncatum, MapMan bin assignment (PLAZA 5.0)

Identifier: 12.4.3.3
Parent bin: Chromatin organisation > nucleosome remodeling > INO80 chromatin remodeling complex

Genes assigned to this bin (1):
- Atru.chr2.3890
